One subsystem of 2799636.3 (emmamglass/ProbioticsAndWomensHealth), a genome-scale metabolic model of Catonella massiliensis: 10 reactions and 12 genes.
The model file names no subsystems; reactions are grouped by the subsystem or pathway that their identifiers have in BiGG, VMH, KEGG or MetaCyc, so a group may be only a fragment of its pathway.
Identifiers like anr:Ana3638_01860 are KEGG genes, often of other species, which seem to stand in for this genome's matching genes.

reaction | equation | compartment | EC | gene rule | PMID
Phenylalanine Transaminase | Phenylpyruvate + L-Glutamate <=> L-Phenylalanine + 2-Oxoglutarate | cytosol | 2.6.1.1, 2.6.1.5, 2.6.1.57 | anr:Ana3638_01860 or mdv:C5Q96_00430 | -
2-phenylacetamide amidohydrolase | 2-Phenylacetamide + H2O + H+ <=> NH3 + PACT | cytosol | 3.5.1.4 | lagg:B0E33_10030 or fbt:D770_25305 | -
Phenylacetate-Coa Ligase | PACT + ATP + CoA => Phenylacetyl-CoA + PPi + AMP + 2 H+ | cytosol | 6.2.1.30 | dalk:DSCA_28400 or dwd:DSCW_47150 or dba:Dbac_1405 | -
3-Hydroxyadipyl-Coa Dehydrogenase | (3S)-3-Hydroxyadipyl-CoA + NAD <=> 3-Oxoadipyl-CoA + NADH + H+ | cytosol | 1.1.1.157, 1.1.1.35 | cls:CXIVA_09410 | -
Succinyl-CoA:acetyl-CoA C-acyltransferase | Acetyl-CoA + Succinyl-CoA <=> 3-Oxoadipyl-CoA + CoA | cytosol | 2.3.1.-, 2.3.1.16, 2.3.1.174 | - | -
Phenylpyruvate keto-enol-isomerase | Phenylpyruvate <=> enol-Phenylpyruvate | cytosol | 5.3.2.1 | tki:TKV_c07050 | -
2-hydroxy-6-ketononotrienedioate hydrolase | 2-Hydroxy-6-ketononatrienedioate + H2O => Oxopent-4-enoate + H+ + Fumarate | cytosol | 3.7.1.-, 3.7.1.14 | bmyo:BG05_2581 | -
2-Hydroxy-6-Oxonona-2,4-Diene-1,9-Dioate Succinylhydrolase | 2-Hydroxy-6-oxonona-2,4-diene-1,9-dioate + H2O => Succinate + H+ + Oxopent-4-enoate | cytosol | 3.7.1.-, 3.7.1.14 | bmyo:BG05_2581 | -
Caffeoyl-CoA O-methyltransferase | Caffeoyl-CoA + S-Adenosyl-L-methionine <=> Feruloyl-CoA + S-Adenosyl-homocysteine + H+ | cytosol | 2.1.1.104 | bce:BC4378 | -
Acetaldehyde Dehydrogenase (Acetylating) | NAD + CoA + Acetaldehyde <=> NADH + Acetyl-CoA + H+ | cytosol | 1.2.1.10 | cth:Cthe_0423 | -

Subsystem: Phenylalanine metabolism